A KEGG organism pathway
Organism: Candidatus Tokpelaia hoelldoblerii (Prokaryotes > Bacteria > Alphaproteobacteria > Tokpelaia)
The steps and any description are KEGG's general ones. This genome's genes are matched to them by orthology.

## Reactions
UDP-glucose => UDP-glucuronate. UDP-glucose + H2O + 2 NAD+ <=> UDP-glucuronate + 2 NADH + 2 H+ (R00286, EC 1.1.1.22). Catalysed by UDPglucose 6-dehydrogenase: BHV28_04200.
D-Glucose 1-phosphate <=> UDP-glucose. UTP + D-Glucose 1-phosphate <=> Diphosphate + UDP-glucose (R00289, EC 2.7.7.9). Catalysed by UTP--glucose-1-phosphate uridylyltransferase: BHV28_06410.
N-Acetyl-alpha-D-glucosamine 1-phosphate => UDP-N-acetyl-alpha-D-glucosamine. UTP + N-Acetyl-alpha-D-glucosamine 1-phosphate <=> Diphosphate + UDP-N-acetyl-alpha-D-glucosamine (R00416, EC 2.7.7.23). Catalysed by bifunctional UDP-N-acetylglucosamine pyrophosphorylase / glucosamine-1-phosphate N-acetyltransferase: glmU (BHV28_14400).

## Other genes on the map
BHV28_09800: UDP-glucose 4-epimerase [K01784; EC 5.1.3.2]
glf (BHV28_17130): UDP-galactopyranose mutase [K01854; EC 5.4.99.9]
BHV28_13960: Epimerase [K08679; EC 5.1.3.6]

This pathway is O-Antigen nucleotide sugar biosynthesis - Candidatus Tokpelaia hoelldoblerii.
KEGG pathway thd00541
Class: Metabolism > Glycan biosynthesis and metabolism
